Organism: Geovibrio thiophilus. Proteins placed by automatic annotation (unreviewed entries).

Sub-pathway: 5-aminolevulinate from L-glutamyl-tRNA(Glu)
Step 1 of 2: glutamyl-tRNA reductase (EC 1.2.1.70). Genes: hemA (EP073_02685, A0A3R5XVT5)
  (S)-4-amino-5-oxopentanoate + tRNA(Glu) + NADP(+) = L-glutamyl-tRNA(Glu) + NADPH + H(+) [RHEA:12344]
Step 2 of 2: glutamate-1-semialdehyde 2,1-aminomutase (EC 5.4.3.8). Genes: hemL (EP073_02805, A0A410JW18)
  (S)-4-amino-5-oxopentanoate = 5-aminolevulinate [RHEA:14265]

Sub-pathway: coproporphyrinogen-III from 5-aminolevulinate
Step 1 of 4: porphobilinogen synthase (EC 4.2.1.24). Genes: hemB (EP073_02670, A0A3R5UXQ5)
  2 5-aminolevulinate = porphobilinogen + 2 H2O + H(+) [RHEA:24064]
Step 3 of 4: uroporphyrinogen-III synthase (EC 4.2.1.75). Genes: EP073_02675 (A0A3R5UZX8)
  hydroxymethylbilane = uroporphyrinogen III + H2O [RHEA:18965]
Step 4 of 4: uroporphyrinogen decarboxylase (EC 4.1.1.37). Genes: hemE (EP073_07030, A0A3R6AY15)
  uroporphyrinogen III + 4 H(+) = coproporphyrinogen III + 4 CO2 [RHEA:19865]

Pathway: protoporphyrin-IX biosynthesis (porphyrin-containing compound metabolism) in Geovibrio thiophilus.
